LPS lipid A biosynthesis in Stagnimonas aquatica

Class: Bacterial outer membrane biogenesis. Proteins placed by automatic annotation (unreviewed entries).

Member: UDP-N-acetylglucosamine diphosphorylase (EC 2.7.7.23); glucosamine-1-phosphate N-acetyltransferase (EC 2.3.1.157). Genes: glmU (ED208_13105, A0A3N0V7Y2)
  N-acetyl-alpha-D-glucosamine 1-phosphate + UTP + H(+) = UDP-N-acetyl-alpha-D-glucosamine + diphosphate [RHEA:13509]
  alpha-D-glucosamine 1-phosphate + acetyl-CoA = N-acetyl-alpha-D-glucosamine 1-phosphate + CoA + H(+) [RHEA:13725]
Member: UDP-3-O-(3-hydroxymyristoyl)glucosamine N-acyltransferase (EC 2.3.1.191). Genes: lpxD (ED208_09150, A0A3N0VEG9)
  a UDP-3-O-[(3R)-3-hydroxyacyl]-alpha-D-glucosamine + a (3R)-hydroxyacyl-[ACP] = a UDP-2-N,3-O-bis[(3R)-3-hydroxyacyl]-alpha-D-glucosamine + holo-[ACP] + H(+) [RHEA:53836]
Member: lipid-A-disaccharide synthase (EC 2.4.1.182). Genes: lpxB (ED208_09170, A0A3N0VEH6)
  a lipid X + a UDP-2-N,3-O-bis[(3R)-3-hydroxyacyl]-alpha-D-glucosamine = a lipid A disaccharide + UDP + H(+) [RHEA:67828]
